MapMan bin: Protein homeostasis > proteolysis > metallopeptidase activities > M16 families
Species: Pisum sativum
Database: MapMan bin assignment (PLAZA 5.0)
Identifier: 19.4.5.4
Parent bin: Protein homeostasis > proteolysis > metallopeptidase activities
Child terms with annotated genes: Protein homeostasis > proteolysis > metallopeptidase activities > M16 families > peptidase (PQQL-like) (1); Protein homeostasis > proteolysis > metallopeptidase activities > M16 families > peptidase (Nardilysin-like) (9)

Protein homeostasis > proteolysis > metallopeptidase activities > M16 families > peptidase (PQQL-like) (1):
Psat7g019200

Protein homeostasis > proteolysis > metallopeptidase activities > M16 families > peptidase (Nardilysin-like) (9):
- Psat0s5307g0040
- Psat0s6868g0120
- Psat1g112160
- Psat1g114160
- Psat2g172400
- Psat3g072640
- Psat3g160720
- Psat5g149400
- Psat6g137480
